phytol salvage pathway

Organism: Brassica rapa ssp. Pekinensis
Source: ChinesecabbageCyc enzyme list, placed on PMN pathways by enzyme name (computationally predicted pathway/genome database)

Steps:
1. phytol + CTP => H+ + phytyl monophosphate + CDP (EC 2.7.1.182; RXN-7683)
   enzyme: phytol kinase, encoded by BRAA10G031790.3.5C, BRAA03G001700.3.5C
2. phytyl monophosphate + a nucleoside triphosphate => phytyl diphosphate + a nucleoside diphosphate (EC 2.7.4; RXN-7763)
   no enzyme is linked to this step in the database

Genes (2): BRAA10G031790.3.5C, BRAA03G001700.3.5C

Identifier: PWY-5107
Synonyms: phytyl-PP biosynthesis (from phytol); phytyl-diphosphate biosynthesis (from phytol)
Pathway class: Diterpenoid Biosynthesis
Linked pathways: phytyl diphosphate -> vitamin E biosynthesis (tocopherols) -> phylloquinol biosynthesis; phytol -> chlorophyll a degradation I
Evidence in the reference record: experimental
References: PMID 16306049, 16361393

Summary (from the reference record of this pathway):
General Information: During senescence chlorophyll is degraded by chlorophyllase. This results in the release of large amounts of chlorophyllide and phytol. Although the degradation pathway of chlorophyllide (see chlorophyll a degradation I) has been the subject of a number of studies, the fate of phytol is not so clear. It has been shown that chlorophyll degradation is linked to vitamin E biosynthesis (tocopherols) during senescence, prompting the hypothesis that phytol released from chlorophyll might be channeled into tocopherol synthesis via a salvage pathway. This view was further supported by the phenotype of the Arabidopsis phytol kinase mutant vte5-1. Blocking the first step of phytol salvage, the mutant seed tocopherol levels were reduced to 20% of the wild type[PMID 16361393]. Feeding experiments of Arabidopsis seedlings with radioactive phytol have indeed shown that, besides chlorophyll, free phytol is incorporated into tocopherol and a variety of undefined lipid esters [PMID 16306049]. Moreover, although it is unlikely that large amounts of phytol released from chlorophyll degradation be incorporated into phylloquinone, this compound was nevertheless identified as a product of phytol recycling along with the other lipid esters [PMID 16306049]. Enzymatic steps: Although both enzyme activities required for this pathway (phytol kinase and phytyl-P kinase activities) have been detected in plants, only the enzymes catalyzing the phytol kinase reaction has been isolated: a mutant involved in tocopherol biosynthesis in Arabidopsis (vte5-1) has been shown to be affected in phytyl-P formation. The gene affected by the mutation was subsequently shown to encode a protein with phytol kinase activity when heterologously expressed in E. coli[PMID 16361393].
